L-threonine biosynthesis in Hoylesella pleuritidis F0068

Class: Amino-acid biosynthesis. Proteins placed by automatic annotation (unreviewed entries).

Sub-pathway: L-threonine from L-aspartate
Step 1 of 5: aspartate kinase (EC 2.7.2.4). Genes: HMPREF1218_1595 (U2L676)
  L-aspartate + ATP = 4-phospho-L-aspartate + ADP [RHEA:23776]
Step 2 of 5: aspartate-semialdehyde dehydrogenase (EC 1.2.1.11). Genes: asd (HMPREF1218_0261, U2LHQ4)
  L-aspartate 4-semialdehyde + phosphate + NADP(+) = 4-phospho-L-aspartate + NADPH + H(+) [RHEA:24284]
